Organism: Pedobacter suwonensis. Proteins placed by automatic annotation (unreviewed entries).

Sub-pathway: menaquinol from 1,4-dihydroxy-2-naphthoate
Step 2 of 2: demethylmenaquinone methyltransferase (EC 2.1.1.163). Genes: menG (SAMN04488511_11582, A0A1I0TWE7)
  a 2-demethylmenaquinol + S-adenosyl-L-methionine = a menaquinol + S-adenosyl-L-homocysteine + H(+) [RHEA:42640]

Not placed at a step:
Member: futalosine hydrolase (EC 3.2.2.26). Genes: mqnB (SAMN04488511_108124, A0A1I0TCV4)
  futalosine + H2O = dehypoxanthine futalosine + hypoxanthine [RHEA:25904]
Member: 5,8-dihydroxy-2-naphthoate synthase (EC 4.1.99.29). Genes: mqnD (SAMN04488511_108123, A0A1I0TD84)
  cyclic dehypoxanthinylfutalosinate = 1,4-dihydroxy-6-naphthoate + dihydroxyacetone [RHEA:33087]
Member: chorismate dehydratase (EC 4.2.1.151). Genes: mqnA (SAMN04488511_101243, A0A1I0SGI8)
  chorismate = 3-[(1-carboxyvinyl)-oxy]benzoate + H2O [RHEA:40051]

Pathway: menaquinone biosynthesis (quinol/quinone metabolism) in Pedobacter suwonensis.
